Biosynthesis of ansamycins in Mycobacterium attenuatum
Subsystem of 2341084.3 (emmamglass/ProbioticsAndWomensHealth), a genome-scale metabolic model of Mycobacterium attenuatum. It holds 3 reactions and 6 genes.
The model file names no subsystems; reactions are grouped by the subsystem or pathway that their identifiers have in BiGG, VMH, KEGG or MetaCyc, so a group may be only a fragment of its pathway.
The model names genes by KEGG entries, such as apre:CNX65_16190. These are probably homologs, not this organism's own genes.

reaction | equation | compartment | EC | gene rule | PMID
rxn16697_c: S-adenosyl-L-methionine:N-demethylansamitocin-P-3 N-methyltransferase | N-demethyl-AP-3 + S-Adenosyl-L-methionine <-> C15003P3 + S-Adenosyl-homocysteine + H+ | cytosol | 2.1.1.- | apre:CNX65_16190 or ami:Amir_3182 | -
rxn38499_c: 1-deoxy-1-imino-D-erythrose 4-phosphate synthase | Aminofructose 6-phosphate + ribose-5-phosphate <-> Iminoerythrose 4-phosphate + Sedoheptulose7-phosphate | cytosol | 2.2.1.1 | rfa:A3L23_04943 or apv:Apar_0129 or mkn:MKAN_27020 | -
rxn16695_c: R09854 | Isobutyryl-CoA + N-desmethyl-4,5-desepoxy-maytansinol <-> N-demethyl--4,5-desepoxy-ansamitocin P-3 + CoA | cytosol | - | apre:CNX65_16235 | -

Genes: apre:CNX65_16190, ami:Amir_3182, rfa:A3L23_04943, apv:Apar_0129, mkn:MKAN_27020, apre:CNX65_16235